L-tryptophan biosynthesis in candidate division MSBL1 archaeon SCGC-AAA261F19

Class: Amino-acid biosynthesis. Proteins placed by automatic annotation (unreviewed entries).

Sub-pathway: L-tryptophan from chorismate
Step 5 of 5: tryptophan synthase (EC 4.2.1.20). Genes: trpA (AKJ45_00990, A0A133VB52)
  (1S,2R)-1-C-(indol-3-yl)glycerol 3-phosphate + L-serine = D-glyceraldehyde 3-phosphate + L-tryptophan + H2O [RHEA:10532]
